Clusters of the STRING functional association network
Organism: Emergencia timonensis

Mixed, incl. Protein deacylation, and Protein MutL: cobB, DW099_17380, DW099_17370, DW099_17365, DW099_17360, DW099_17355
Mixed, incl. Protein of unknown function (DUF3990), and Amino acid salvage: DW099_18510, DW099_18515, DW099_18520, DW099_18525, DW099_18530, DW099_18535
Mixed, incl. Threonine/Serine exporter, ThrE, and Folylpolyglutamate synthetase, conserved site: DW099_06365, higA, DW099_06375, DW099_06380, valS, DW099_06390, DW099_06395, DW099_06400, DW099_06405, DW099_06410, GCA_900086585_03609
Mixed, incl. Threonine/Serine exporter, ThrE, and Folylpolyglutamate synthetase, conserved site: valS, DW099_06390, DW099_06395, DW099_06400, DW099_06405, DW099_06410
Mixed, incl. Purine nucleobase metabolic process, and ABC-type polyamine transporter activity: DW099_15585, DW099_15590, DW099_15600, DW099_15615, DW099_15620, DW099_15625, DW099_15630, DW099_15635, DW099_15640, DW099_16140, xpt, GCA_900086585_01993, GCA_900086585_01994, GCA_900086585_01995, GCA_900086585_01996, GCA_900086585_01997, DW099_13625, potA, DW099_13615, DW099_13610, DW099_00320, DW099_00325, hydA, DW099_00335, DW099_00340, DW099_00345, DW099_00350, DW099_00355, phnX, phnW, DW099_04825, DW099_04830, DW099_04835, DW099_04840, DW099_05900, DW099_06320, DW099_06325, DW099_06330, DW099_06335, DW099_06340, DW099_06345, DW099_06350, DW099_06355, DW099_06360, GCA_900086585_03919, GCA_900086585_03920, GCA_900086585_03921, GCA_900086585_03922, GCA_900086585_03923, GCA_900086585_03924, GCA_900086585_03925, DW099_08800, DW099_08805, DW099_08810
Mixed, incl. Allantoin metabolic process, and 5-methylthioadenosine deaminase activity: DW099_16140, xpt, GCA_900086585_01993, GCA_900086585_01994, GCA_900086585_01995, GCA_900086585_01996, GCA_900086585_01997, DW099_00320, DW099_00325, hydA, DW099_00335, DW099_00340, DW099_00345, DW099_00350, DW099_00355, DW099_05900, DW099_06320, DW099_06325, DW099_06330, DW099_06335, DW099_06340, DW099_06345, DW099_06350, DW099_06355, DW099_06360, GCA_900086585_03919, GCA_900086585_03920, GCA_900086585_03921, GCA_900086585_03922, GCA_900086585_03923, GCA_900086585_03924, GCA_900086585_03925, DW099_08800, DW099_08805, DW099_08810
Mixed, incl. Oxidoreductase activity, acting on CH or CH2 groups, NAD or NADP as acceptor, and Heme transport: DW099_16140, xpt, DW099_05900, DW099_06320, DW099_06325, DW099_06330, DW099_06335, DW099_06340, DW099_06345, DW099_06350, DW099_06355, DW099_06360, GCA_900086585_03919, GCA_900086585_03920, GCA_900086585_03921, GCA_900086585_03922, GCA_900086585_03923, GCA_900086585_03924, GCA_900086585_03925, DW099_08800, DW099_08805, DW099_08810
Mixed, incl. Oxidoreductase activity, acting on CH or CH2 groups, NAD or NADP as acceptor, and Heme transport: DW099_16140, xpt, DW099_06320, DW099_06325, DW099_06330, DW099_06335, DW099_06340, DW099_06345, DW099_06350, DW099_06355, DW099_06360, DW099_08800, DW099_08805, DW099_08810
Oxidoreductase activity, acting on CH or CH2 groups, NAD or NADP as acceptor, and Purine salvage: DW099_16140, xpt, DW099_06325, DW099_06330, DW099_06340, DW099_06360
Heme transport, and FecCD transport family: DW099_06345, DW099_06350, DW099_06355, DW099_08800, DW099_08805, DW099_08810
5-methylthioadenosine deaminase activity, and Allantoin metabolic process: GCA_900086585_03919, GCA_900086585_03920, GCA_900086585_03922, GCA_900086585_03923, GCA_900086585_03924, GCA_900086585_03925
Mixed, incl. Allantoin metabolic process, and Endoribonuclease L-PSP/chorismate mutase-like: GCA_900086585_01993, GCA_900086585_01994, GCA_900086585_01995, GCA_900086585_01996, GCA_900086585_01997, DW099_00320, DW099_00325, hydA, DW099_00335, DW099_00340, DW099_00345, DW099_00350, DW099_00355
Endoribonuclease L-PSP/chorismate mutase-like, and Allantoin metabolic process: DW099_00320, DW099_00325, hydA, DW099_00335, DW099_00340
Allantoin metabolic process, and Permease for cytosine/purines, uracil, thiamine, allantoin: GCA_900086585_01993, GCA_900086585_01994, GCA_900086585_01995, GCA_900086585_01996, GCA_900086585_01997
Mixed, incl. ABC-type polyamine transporter activity, and ATP-binding cassette (ABC) transporter complex, substrate-binding subunit-containing: DW099_15615, DW099_15620, DW099_15625, DW099_15630, DW099_15635, DW099_15640, DW099_13625, potA, DW099_13615, DW099_13610, phnX, phnW, DW099_04825, DW099_04830, DW099_04835, DW099_04840
ABC-type polyamine transporter activity, and Bacterial extracellular solute-binding protein: DW099_15615, DW099_15620, DW099_15625, DW099_15630, DW099_15635, DW099_15640, DW099_13625, potA, DW099_13615, DW099_13610
ABC-type polyamine transporter activity, and Bacterial extracellular solute-binding protein: DW099_15615, DW099_15620, DW099_15625, DW099_15630, DW099_13610
Mixed, incl. Microbody, and ATP-binding cassette (ABC) transporter complex, substrate-binding subunit-containing: phnX, phnW, DW099_04825, DW099_04830, DW099_04835
Mostly uncharacterized, incl. Sulfur metabolism, and Rubredoxin-like domain: DW099_15820, GCA_900086585_00171, DW099_19285, DW099_19280, DW099_19275, DW099_11165, DW099_11170, GCA_900086585_00724, DW099_11185, DW099_11190, cysK-2, DW099_11205, DW099_11210, DW099_11215, DW099_12800, GCA_900086585_01133, DW099_12810, DW099_12815, DW099_12820, DW099_12825, DW099_12835, cls, DW099_12845, DW099_13870, DW099_13865, DW099_13855, DW099_13850, DW099_13845, DW099_13840, DW099_01100, DW099_05705
Mixed, incl. Rubredoxin-like domain, and Sulfur metabolism: DW099_19285, DW099_19280, DW099_19275, DW099_11165, DW099_11170, GCA_900086585_00724, DW099_11185, DW099_11190, cysK-2, DW099_11205, DW099_11210, DW099_11215, DW099_13870, DW099_13865, DW099_13855, DW099_13850, DW099_13845, DW099_13840, DW099_01100, DW099_05705
Mixed, incl. Rubredoxin-like domain, and Detoxification: DW099_19285, DW099_19280, DW099_19275, DW099_11165, DW099_11170, GCA_900086585_00724, DW099_11185, DW099_11190, cysK-2, DW099_11205, DW099_11210, DW099_11215, DW099_01100, DW099_05705
Mixed, incl. Putative zinc-finger, and Cysteine biosynthesis: DW099_11165, DW099_11170, GCA_900086585_00724, DW099_11185, DW099_11190, cysK-2, DW099_11205
Rubredoxin-like domain, and BFD-like [2Fe-2S] binding domain: DW099_19275, DW099_11210, DW099_11215, DW099_01100, DW099_05705
Mixed, incl. Peptidase M20, glutamate carboxypeptidase, and Short chain fatty acid transporter: DW099_13870, DW099_13865, DW099_13855, DW099_13850, DW099_13845, DW099_13840
Mixed, incl. Cardiolipin synthase, and Glutamate-ammonia ligase activity: DW099_12810, DW099_12815, DW099_12820, DW099_12825, DW099_12835, cls, DW099_12845
Cell differentiation, and Lactose binding: spoIIID, DW099_15835, DW099_19260, DW099_10345, DW099_10360, DW099_10365, DW099_10370, DW099_10375, spoIIR, DW099_12555, DW099_18860, DW099_14575, DW099_13980, DW099_13975, DW099_12985, DW099_12980, DW099_12975, GCA_900086585_02206, DW099_19700, DW099_19705, DW099_19710, DW099_19715, spoIID, gpr, DW099_02340, DW099_02645, DW099_05830, DW099_05870, DW099_05875, DW099_05880, DW099_19615, DW099_19670, spoIVA, spoIIIAA, DW099_07395, spoIIIAC, spoIIIAD, DW099_07410, DW099_07415, DW099_07420, DW099_07425, spo0A, spoIVB, DW099_07850, DW099_08740, spoVAE, spoVAD, spoVAC, DW099_09735, spoIIAB, spoIIAA, sigK, DW099_09835
Cell differentiation, and Catalase activity: spoIIID, DW099_15835, DW099_19260, DW099_10345, DW099_10360, DW099_10365, DW099_10370, DW099_10375, spoIIR, DW099_18860, DW099_14575, DW099_13980, DW099_13975, DW099_12985, DW099_12980, DW099_12975, spoIID, gpr, DW099_02340, DW099_02645, DW099_05830, DW099_19615, DW099_19670, spoIVA, spoIIIAA, DW099_07395, spoIIIAC, spoIIIAD, DW099_07410, DW099_07415, DW099_07420, DW099_07425, spo0A, spoIVB, DW099_07850, DW099_08740, spoVAE, spoVAD, spoVAC, DW099_09735, spoIIAB, spoIIAA, sigK, DW099_09835
Translocation, and Protein targeting to ER: secY, secE, secA, DW099_10685, ftsY, DW099_06800, secA-2, yajC, secF, ffh
Cell differentiation, and Catalase activity: spoIIID, DW099_15835, DW099_19260, spoIIR, DW099_18860, DW099_14575, DW099_13980, DW099_13975, DW099_12985, DW099_12980, DW099_12975, spoIID, gpr, DW099_02340, DW099_02645, DW099_05830, DW099_19615, DW099_19670, spoIVA, spoIIIAA, DW099_07395, spoIIIAC, spoIIIAD, DW099_07410, DW099_07415, DW099_07420, DW099_07425, spo0A, spoIVB, DW099_07850, DW099_08740, spoVAE, spoVAD, spoVAC, DW099_09735, spoIIAB, spoIIAA, sigK, DW099_09835
Cell differentiation: spoIIID, DW099_15835, spoIIR, DW099_18860, DW099_14575, DW099_12985, DW099_12980, DW099_12975, spoIID, gpr, DW099_02340, DW099_02645, DW099_05830, spoIVA, spoIIIAA, DW099_07395, spoIIIAC, spoIIIAD, DW099_07410, DW099_07415, DW099_07420, DW099_07425, spo0A, spoIVB, DW099_07850, DW099_08740, spoVAE, spoVAD, spoVAC, DW099_09735, spoIIAB, spoIIAA, sigK, DW099_09835
Cell differentiation: spoIIID, DW099_15835, spoIIR, DW099_18860, DW099_14575, DW099_12985, DW099_12980, DW099_12975, gpr, DW099_02340, DW099_02645, DW099_05830, spoIVA, spo0A, spoIVB, DW099_07850, DW099_08740, spoVAE, spoVAD, spoVAC, DW099_09735, spoIIAB, spoIIAA, sigK, DW099_09835
Cell differentiation: spoIIID, spoIIR, DW099_18860, DW099_14575, DW099_12985, DW099_12980, DW099_12975, gpr, DW099_02340, DW099_02645, DW099_05830, spoIVA, spo0A, spoIVB, DW099_07850, DW099_08740, spoVAE, spoVAD, spoVAC, sigK
Cell differentiation: spoIIID, spoIIR, DW099_14575, gpr, DW099_02340, DW099_02645, DW099_05830, spoIVA, spo0A, spoIVB, DW099_07850, spoVAE, spoVAD, spoVAC
Mixed, incl. Sporulation, and Transcription regulator, HTH DeoR-type, conserved site: spoIIID, spoIIR, gpr, DW099_02340, DW099_05830, spoIVA, spo0A, spoIVB
Protein transport by the Sec complex, and Molecular carrier activity: secY, secE, DW099_10685, DW099_06800, secF
Stage III sporulation protein AC/AD family, and Sporulation: spoIIIAA, DW099_07395, spoIIIAC, spoIIIAD, DW099_07410, DW099_07415
Mixed, incl. Peptidase family S66, and Hedgehog signalling/DD-peptidase zinc-binding domain superfamily: DW099_10345, DW099_10360, DW099_10365, DW099_10370, DW099_10375
Mixed, incl. SpoVT / AbrB like domain, and Methyltransferase small domain: GCA_900086585_02206, DW099_19700, DW099_19705, DW099_19710, DW099_19715
Mixed, incl. DNA catabolic process, and Host cell: DW099_07430, nusB, DW099_07440, xseA, xseB, DW099_07455, DW099_07465, DW099_07470, DW099_07475, DW099_07480
DNA catabolic process, and Host cell: nusB, xseA, xseB, DW099_07455, DW099_07465
